Organism: Bifidobacterium castoris. Proteins placed by automatic annotation (unreviewed entries).

Member: phosphatidylglycerol--prolipoprotein diacylglyceryl transferase (EC 2.5.1.145). Genes: lgt (D2E22_0140, A0A430FA23)
  L-cysteinyl-[prolipoprotein] + a 1,2-diacyl-sn-glycero-3-phospho-(1'-sn-glycerol) = an S-1,2-diacyl-sn-glyceryl-L-cysteinyl-[prolipoprotein] + sn-glycerol 1-phosphate + H(+) [RHEA:56712]

Pathway: lipoprotein biosynthesis (diacylglyceryl transfer) (protein modification) in Bifidobacterium castoris.
